Organism: Bifidobacterium choloepi. Proteins placed by automatic annotation (unreviewed entries).

Sub-pathway: UMP from uracil
Step 1 of 1: uracil phosphoribosyltransferase (EC 2.4.2.9). Genes: upp (F6S87_04380, A0A6I5N7M8)
  UMP + diphosphate = 5-phospho-alpha-D-ribose 1-diphosphate + uracil [RHEA:13017]

Pathway: UMP biosynthesis via salvage pathway (pyrimidine metabolism) in Bifidobacterium choloepi.
